Pentose phosphate pathway in Paenibacillus borealis

Class: Carbohydrate degradation. Proteins placed by automatic annotation (unreviewed entries).

Sub-pathway: D-ribose 5-phosphate from D-ribulose 5-phosphate (non-oxidative stage)
Step 1 of 1: ribose-5-phosphate isomerase (EC 5.3.1.6). Genes: rpiA (PBOR_16010, A0A089L9V4)
  aldehydo-D-ribose 5-phosphate = D-ribulose 5-phosphate [RHEA:14657]

Sub-pathway: D-glyceraldehyde 3-phosphate and beta-D-fructose 6-phosphate from D-ribose 5-phosphate and D-xylulose 5-phosphate (non-oxidative stage)
Step 2 of 3: transaldolase (EC 2.2.1.2). Genes: tal (PBOR_15990, A0A089LBR4)
  D-sedoheptulose 7-phosphate + D-glyceraldehyde 3-phosphate = D-erythrose 4-phosphate + beta-D-fructose 6-phosphate [RHEA:17053]

Sub-pathway: D-ribulose 5-phosphate from D-glucose 6-phosphate (oxidative stage)
Step 1 of 3: glucose-6-phosphate dehydrogenase (NADP(+)) (EC 1.1.1.49); glucose-6-phosphate dehydrogenase [NAD(P)(+)] (EC 1.1.1.363). Genes: zwf (PBOR_31055, A0A089LLC9)
  D-glucose 6-phosphate + NADP(+) = 6-phospho-D-glucono-1,5-lactone + NADPH + H(+) [RHEA:15841]
Step 3 of 3: phosphogluconate dehydrogenase (NADP(+)-dependent, decarboxylating) (EC 1.1.1.44). Genes: PBOR_15380 (A0A089LDH8)
  6-phospho-D-gluconate + NADP(+) = D-ribulose 5-phosphate + CO2 + NADPH [RHEA:10116]
